EMBL GEMs Lactobacillus sharpeae JCM 1186 DSM 20505: Alternate Carbon Metabolism
Organism: Lactobacillus sharpeae JCM 1186 DSM 20505
54 reactions and 42 genes.
The model file names no subsystems; reactions are grouped by the subsystem or pathway that their identifiers have in BiGG, VMH, KEGG or MetaCyc, so a group may be only a fragment of its pathway.

- (S)-Propane-1,2-diol [extracellular space] <-> (S)-Propane-1,2-diol [cytosol]. S-Propane-1,2-diol facilitated transport, no gene assigned.
- H+ + NADH + 2-Dehydro-D-gluconate -> D-Gluconate + NAD+ in the cytosol. 2-dehydro-D-gluconate reductase (NADH), encoded by WP_056976256.1.
- ATP + D-Gluconate -> 6-Phospho-D-gluconate + ADP + H+ in the cytosol. Gluconokinase (EC 2.7.1.12), encoded by WP_054679804.1.
- H+ + NADPH + 2-Dehydro-D-gluconate -> D-Gluconate + NADP+ in the cytosol. 2-dehydro-D-gluconate reductase (NADPH) (EC 1.1.1.215), encoded by WP_056976256.1.
- Arbutin 6-phosphate + H2O -> D-Glucose 6-phosphate + Hydroquinone in the cytosol. Arbutin 6-phosphate glucohydrolase (EC 3.2.1.86), encoded by WP_054678343.1 or WP_056975946.1.
- D-Glucose 1-phosphate <-> D-Glucose 6-phosphate in the cytosol. Phosphoglucomutase (EC 5.4.2.5), encoded by WP_054676758.1 or WP_056976085.1.
- D-Glucose 6-phosphate + UDPglucose -> H+ + Alpha,alpha'-Trehalose 6-phosphate + UDP in the cytosol. Alpha,alpha-trehalose-phosphate synthase (UDP-forming) (EC 2.4.1.15), no gene assigned.
- H2O + Alpha,alpha'-Trehalose 6-phosphate -> D-Glucose 6-phosphate + D-Glucose in the cytosol. Trehalose-6-phosphate hydrolase (EC 3.2.1.93), encoded by WP_056975539.1 or WP_056976281.1.
- N-acetylmuramate 6-phosphate + H2O -> N-Acetyl-D-glucosamine 6-phosphate + D-Lactate in the cytosol. N-acetylmuramate 6-phosphate hydrolase (EC 4.2.1.126), encoded by WP_054677414.1.
- N-Acetyl-D-glucosamine 6-phosphate + H2O -> Acetate + D-Glucosamine 6-phosphate in the cytosol. N-acetylglucosamine-6-phosphate deacetylase (EC 3.5.1.25), encoded by WP_054675957.1.
- D-Glucosamine 6-phosphate + H2O -> D-Fructose 6-phosphate + Ammonium in the cytosol. Glucosamine-6-phosphate deaminase (EC 3.5.99.6), encoded by WP_054678517.1.
- D-Fructose 6-phosphate + H2O -> D-Fructose + Phosphate in the cytosol. D-fructose 6-phosphate phosphatase, encoded by WP_082404018.1.
- ATP + D-Fructose -> ADP + D-Fructose 6-phosphate + H+ in the cytosol. Hexokinase (D-fructose:ATP) (EC 2.7.1.4), encoded by WP_054679122.1.
- D-Mannose 6-phosphate <-> D-Fructose 6-phosphate in the cytosol. Mannose-6-phosphate isomerase (EC 5.3.1.8), encoded by WP_054676566.1.
- N-Acetyl-D-mannosamine 6-phosphate <-> N-Acetyl-D-glucosamine 6-phosphate in the cytosol. N-acetylmannosamine 6-phosphate epimerase (EC 5.1.3.9), no gene assigned.
- Adenosine + H2O -> Adenine + D-Ribose in the cytosol. Adenosine hydrolase (EC 3.2.2.8), encoded by WP_056975834.1.
- ATP + D-Ribose -> ADP + H+ + Alpha-D-Ribose 5-phosphate in the cytosol. Ribokinase (EC 2.7.1.15), encoded by WP_082403769.1.
- Alpha-D-Ribose 1-phosphate <-> Alpha-D-Ribose 5-phosphate in the cytosol. Phosphopentomutase (EC 5.4.2, 5.4.2.2, 5.4.2.7), encoded by WP_056975767.1.
- H2O + Alpha-D-Ribose 5-phosphate -> Phosphate + D-Ribose in the cytosol. Ribose 5-phosphate phosphatase, encoded by WP_082404018.1.
- N-Acetyl-D-mannosamine + ATP -> N-Acetyl-D-mannosamine 6-phosphate + ADP + H+ in the cytosol. N-acetyl-D-mannosamine kinase (EC 2.7.1.60), encoded by WP_054676699.1.
- D Arabinose <-> D-Ribulose in the cytosol. L-fucose isomerase (EC 5.3.1.3), encoded by WP_056976339.1.
- H2O + 6pgg c -> D-Glucose 6-phosphate + D-Glucose in the cytosol. 6-phospho-beta-glucosidase, encoded by WP_054678343.1.
- H2O + Cyclic diguanosine monophosphate -> H+ + 5-Phosphoguanylyl(3->5)guanosine in the cytosol. 3,5-cyclic-nucleotide phosphodiesterase, encoded by WP_054677139.1 or WP_054677709.1 or WP_054678877.1 or WP_054680026.1 or WP_056975997.1.
- Cytidine + H2O -> Cytosine + D-Ribose in the cytosol. Cytidine hydrolase (EC 3.2.2.8), encoded by WP_056975834.1.
- ATP + Deoxyribose -> 2-Deoxy-D-ribose 5-phosphate + ADP + H+ in the cytosol. Deoxyribokinase (EC 2.7.1.15), encoded by WP_082403769.1.
- 2-Deoxy-D-ribose 5-phosphate -> Acetaldehyde + Glyceraldehyde 3-phosphate in the cytosol. Deoxyribose-phosphate aldolase (EC 4.1.2.4), encoded by WP_054675899.1 or WP_056975770.1.
- D-Tagatose 1,6-biphosphate <-> Dihydroxyacetone phosphate + Glyceraldehyde 3-phosphate in the cytosol. Tagatose-bisphosphate aldolase (EC 4.1.2.40), encoded by WP_056976120.1.
- Glycerol 3-phosphate + NADP+ <-> Dihydroxyacetone phosphate + H+ + NADPH in the cytosol. Glycerol-3-phosphate dehydrogenase (NADP) (EC 1.1.1.94), encoded by WP_056975271.1.
- 2-Deoxy-D-ribose 1-phosphate <-> 2-Deoxy-D-ribose 5-phosphate in the cytosol. Phosphopentomutase 2 (deoxyribose) (EC 5.4.2.7), encoded by WP_056975767.1.
- Butanoyl-CoA + FAD + H2O + NAD+ -> Acetoacetyl-CoA + FADH2 + H+ + NADH in the cytosol. Fatty acid oxidation (Butanoyl-CoA ), no gene assigned.
- ATP + D-Fructose 1-phosphate -> ADP + D-Fructose 1,6-bisphosphate + H+ in the cytosol. Fructose-1-phosphate kinase (EC 2.7.1.56), encoded by WP_054676583.1.
- (3S)-3-Hydroxyadipyl-CoA + NAD+ <-> H+ + NADH + 3-Oxoadipyl-CoA in the cytosol. 3-hydroxyadipyl-CoA dehydrogenase (NAD+) (EC 1.1.1.35), no gene assigned.
- H+ + Hydroxypyruvate + NADH -> (R)-Glycerate + NAD+ in the cytosol. Hydroxypyruvate reductase (NADH) (EC 1.1.1.81), encoded by WP_054677072.1 or WP_056976256.1.
- H+ + Hydroxypyruvate + NADPH -> (R)-Glycerate + NADP+ in the cytosol. Hydroxypyruvate reductase (NADPH) (EC 1.1.1.81), encoded by WP_056976256.1.
- Myo-Inositol + NADP+ <-> H+ + NADPH + 2-Inosose in the cytosol. Ketoinositol reductase, encoded by WP_054675836.1.
- H2O + L-Lactaldehyde + NAD+ -> 2 H+ + L-Lactate + NADH in the cytosol. Lactaldehyde dehydrogenase (EC 1.2.1.22), no gene assigned.
- H2O + Maltoheptaose -> D-Glucose + Maltohexaose in the cytosol. Maltodextrin glucosidase (maltoheptaose) (EC 3.2.1.20), encoded by WP_056975539.1 or WP_056976277.1.
- H2O + Maltohexaose -> D-Glucose + Maltopentaose in the cytosol. Maltodextrin glucosidase (maltohexaose) (EC 3.2.1.20), encoded by WP_056975539.1 or WP_056976277.1.
- H2O + Maltopentaose -> D-Glucose + Maltotetraose in the cytosol. Maltodextrin glucosidase (maltopentaose) (EC 3.2.1.74), encoded by WP_056975539.1 or WP_056976277.1.
- H2O + Maltotetraose -> D-Glucose + Maltotriose in the cytosol. Maltodextrin glucosidase (maltotetraose), encoded by WP_056975539.1 or WP_056976277.1.
- H2O + Maltotriose -> D-Glucose + Maltose in the cytosol. Maltodextrin glucosidase (maltotriose) (EC 3.2.1.20), encoded by WP_056975539.1 or WP_056976277.1.
- ATP + D-Tagatose 6-phosphate -> ADP + H+ + D-Tagatose 1,6-biphosphate in the cytosol. Phosphofructokinase (EC 2.7.1.56), encoded by WP_054676045.1 or WP_054676808.1.
- 2-Phosphoglycolate + H2O -> Glycolate + Phosphate in the cytosol. Phosphoglycolate phosphatase (EC 3.1.3.18), encoded by WP_054675774.1 or WP_054676758.1 or WP_054677599.1 or WP_056975456.1.
- D-Mannose 1-phosphate <-> D-Mannose 6-phosphate in the cytosol. Phosphomannomutase (EC 5.4.2.8), encoded by WP_056975272.1.
- H2O + D-Mannose 6-phosphate -> D-Mannose + Phosphate in the cytosol. Mannose 6-phosphate phosphatase, encoded by WP_082404018.1.
- ATP + D-Mannose -> ADP + H+ + D-Mannose 6-phosphate in the cytosol. Hexokinase (D-mannose:ATP) (EC 2.7.1.7), no gene assigned.
- H2O + Sucrose -> D-Fructose + D-Glucose in the cytosol. Sucrose hydrolyzing enzyme (EC 3.2.1.48), encoded by WP_056975539.1.
- UDPglucose <-> UDPgalactose in the cytosol. UDPglucose 4-epimerase (EC 5.1.3.2), encoded by WP_054678149.1.
- H2O + Uridine -> D-Ribose + Uracil in the cytosol. Uridine hydrolase (EC 3.2.2.3), encoded by WP_056975834.1.
- ATP + CoA + Propionate (n-C3:0) -> ADP + Phosphate + Propanoyl-CoA in the cytosol. Acetate-CoA ligase (ADP-forming) (EC 6.2.1.13), no gene assigned.
- Phosphate + Propanoyl-CoA -> CoA + Propanoyl phosphate in the cytosol. Phosphate acetyltransferase (EC 2.3.1.8), encoded by WP_056976060.1.
- ADP + Propanoyl phosphate <-> ATP + Propionate (n-C3:0) in the cytosol. Propionate kinase (EC 2.7.2.15), encoded by WP_054677246.1.
- Glycerol 3-phosphate + H2O -> Glycerol + Phosphate in the cytosol. Glycerol-3-phosphatase (EC 3.1.3.21), encoded by WP_082404018.1.
- ATP + Glycerol -> ADP + Glycerol 3-phosphate + H+ in the cytosol. Glycerol kinase (EC 2.7.1.30), encoded by WP_056976249.1.

Genes: WP_056976256.1, WP_054678343.1, WP_056975946.1, WP_054677414.1, WP_056975834.1, WP_054675957.1, WP_054676699.1, WP_056976339.1, WP_054677139.1, WP_054677709.1, WP_054678877.1, WP_054680026.1, WP_056975997.1, WP_082403769.1, WP_054675899.1, WP_056975770.1, WP_082404018.1, WP_054676583.1, WP_056975271.1, WP_054678517.1, WP_056976249.1, WP_054679804.1, WP_054679122.1, WP_054677072.1, WP_054675836.1, WP_054676566.1, WP_056975539.1, WP_056976277.1, WP_054676045.1, WP_054676808.1, WP_054675774.1, WP_054676758.1, WP_054677599.1, WP_056975456.1, WP_056976085.1, WP_056975272.1, WP_054677246.1, WP_056975767.1, WP_056976060.1, WP_056976120.1, WP_056976281.1, WP_054678149.1